Organism: Dioscorea dumetorum
Source: MapMan bin assignment (PLAZA 5.0)

Genes assigned to this bin (4):
DDU059G0379 DDU096G0023 DDU210G0012 DDU212G0009

MapMan bin: Coenzyme metabolism > tetrahydrofolate metabolism > folyl-polyglutamate synthetase
Identifier: 7.5.6
Parent bin: Coenzyme metabolism > tetrahydrofolate metabolism
